NAD metabolism in Roseburia faecis ERR2230155
Subsystem of AGORA2 Roseburia faecis ERR2230155, a genome-scale metabolic model of Roseburia faecis ERR2230155, version 2.01. It holds 15 reactions and 12 genes.

- L-aspartate + H2O + O2 => Hydrogen peroxide + Ammonium + Oxaloacetate in the cytosol. L-aspartate oxidase (EC 1.4.3.16), encoded by ERR2230155.contigs.RAST.CDS.786.
- L-aspartate + Fumarate => H+ + Iminoaspartate + Succinate in the cytosol. L-aspartate oxidase (EC 1.4.3.16), no gene assigned.
- Dihydroxyacetone phosphate + Iminoaspartate => 2 H2O + phosphate + quinolinate(2-) in the cytosol. quinolinate synthase (EC 4.1.99.-), encoded by ERR2230155.contigs.RAST.CDS.3656.
- 2 H+ + 5-Phospho-alpha-D-ribose 1-diphosphate + quinolinate(2-) => CO2 + Nicotinate D-ribonucleotide + Diphosphate in the cytosol. Nicotinate-Nucleotide Diphosphorylase (Carboxylating) (EC 2.4.2.19), encoded by ERR2230155.contigs.RAST.CDS.785.
- ATP + H+ + Nicotinate D-ribonucleotide => Deamino-NAD+ + Diphosphate in the cytosol. Nicotinate-Nucleotide Adenylyltransferase (EC 2.7.7.1, 2.7.7.18), encoded by ERR2230155.contigs.RAST.CDS.1858.
- ATP + Deamino-NAD+ + Ammonium => AMP + H+ + NAD+ + Diphosphate in the cytosol. NAD synthase (nh3) (EC 6.3.1.5, 6.3.5.1), encoded by ERR2230155.contigs.RAST.CDS.2841.
- ATP + Deamino-NAD+ + L-glutamine + H2O => AMP + L-glutamate + H+ + NAD+ + Diphosphate in the cytosol. NAD Synthase (Glutamine-Hydrolysing) (EC 6.3.5.1), encoded by ERR2230155.contigs.RAST.CDS.2841.
- 5,6-Dimethylbenzimidazole + Nicotinate D-ribonucleotide => N1-(5-Phospho-alpha-D-ribosyl)-5,6-dimethylbenzimidazole + H+ + Nicotinate in the cytosol. Nicotinate-nucleotide dimethylbenzimidazole phosphoribosyltransferase (EC 2.4.2.21), encoded by ERR2230155.contigs.RAST.CDS.1019.
- H+ + Nicotinate + 5-Phospho-alpha-D-ribose 1-diphosphate => Nicotinate D-ribonucleotide + Diphosphate in the cytosol. NAPRTase (EC 2.4.2.11), encoded by ERR2230155.contigs.RAST.CDS.3252 or ERR2230155.contigs.RAST.CDS.3251 or ERR2230155.contigs.RAST.CDS.2152.
- H+ + Nicotinate + alpha-D-Ribose 1-phosphate <=> Nicotinate D-ribonucleoside + phosphate in the cytosol. nucleotide phosphatase (EC 2.4.2.1), encoded by ERR2230155.contigs.RAST.CDS.3423.
- L-aspartate + O2 => Hydrogen peroxide + H+ + Iminoaspartate in the cytosol. L-aspartate oxidase (EC 1.4.3.16), encoded by ERR2230155.contigs.RAST.CDS.786.
- ATP + NAD+ => ADP + H+ + NADP+ in the cytosol. NAD Kinase (EC 2.7.1.23), encoded by ERR2230155.contigs.RAST.CDS.3296.
- dTTP + NAD+ => dTDP + H+ + NADP+ in the cytosol. NAD kinase (dTTP) (EC 2.7.1.23), encoded by ERR2230155.contigs.RAST.CDS.3296.
- phosphate + N-Ribosylnicotinamide <=> H+ + Nicotinamide + alpha-D-Ribose 1-phosphate in the cytosol. Purine-Nucleoside Phosphorylase (EC 2.4.2.-, 2.4.2.1), encoded by ERR2230155.contigs.RAST.CDS.3423.
- H2O + Nicotinamide => Nicotinate + Ammonium in the cytosol. nicotinamidase (EC 3.5.1.19), encoded by ERR2230155.contigs.RAST.CDS.2153.